Pathway: Teichoic acid biosynthesis - Pseudomonas marincola
KEGG pathway pmao00552
Organism: Pseudomonas marincola (Prokaryotes > Bacteria > other Gammaproteobacteria > Pseudomonas)
Genes are placed on KEGG's reference pathway by orthology. The organism may not use every step.
Only part of this genome's gene assignments is listed here.
Class: Metabolism > Glycan biosynthesis and metabolism

Teichoic acids (TAs) are a class of cell surface glycopolymers found in the cell wall of Gram-positive bacteria. They are anionic polymers consisting of glycerol phosphate (GroP) or ribitol phosphate (RboP) repeat units linked by phosphodiester bonds. There are two types of teichoic acids: wall teichoic acid (WTA), which is attached to peptidoglycan by a disaccharide linkage unit, and lipoteichoic acid (LTA), which is attached to the plasma membrane by the Glc-DAG anchor. The repat units of both WTA and LTA may further be modified by glycosyl residues and/or D-alanine esters, generating structural variations.

Reactions
di-trans,poly-cis-Undecaprenyl diphosphate => di-trans,poly-cis-Undecaprenyl phosphate. di-trans,poly-cis-Undecaprenyl diphosphate + H2O <=> di-trans,poly-cis-Undecaprenyl phosphate + Orthophosphate (R05627, EC 3.6.1.27). Catalysed by undecaprenyl-diphosphatase: uppP (PMYSY11_2280).
UDP-N-acetyl-alpha-D-glucosamine => UDP-2-acetamido-4-dehydro-2,6-dideoxyglucose. UDP-N-acetyl-alpha-D-glucosamine <=> UDP-2-acetamido-4-dehydro-2,6-dideoxyglucose + H2O (R10266, EC 4.2.1.135). Catalysed by UDP-N-acetylglucosamine 4,6-dehydratase: PMYSY11_1875.
